One subsystem of Gut microbiome atlas model msp_0607, a genome-scale metabolic model of unclassified Prevotellaceae (metagenomic species pangenome msp_0607): 19 reactions.
The model file names no subsystems; reactions are grouped by the subsystem or pathway that their identifiers have in BiGG, VMH, KEGG or MetaCyc, so a group may be only a fragment of its pathway.

1. UDPglucose 4-epimerase, EC 5.1.3.2
   UDP-glucose ⇌ UDP-galactose  (cytosol)

2. UDP-D-galactopyranose furanomutase, EC 5.4.99.9
   UDP-galactose ⇌ UDP-D-galacto-1,4-furanose  (cytosol)

3. Galactosylglycerol galactohydrolase, EC 3.2.1.22
   H2O + Galactosylglycerol → Glycerol + Galactose  (cytosol)

4. ATP:D-galactose 1-phosphotransferase, EC 2.7.1.6
   ATP + Galactose → ADP + D-Galactose 1-phosphate  (cytosol)

5. D-Galactose:NAD+ 1-oxidoreductase, EC 1.1.1.21
   NADH + H+ + Galactose ⇌ NAD + Dulcose  (cytosol)

6. Protein-N(pai)-phosphohistidine:sugar N(pai)-phosphotransferase, EC 2.7.1.69
   H+ + Dulcose + Protein N-pros-phosphohistidine → Galactitol 1-phosphate + Protein histidine  (cytosol)

7. D-Galactose:NADP+ 1-oxidoreductase, EC 1.1.1.21
   NADPH + H+ + Galactose ⇌ NADP + Dulcose  (cytosol)

8. 1-alpha-D-Galactosyl-myo-inositol galactohydrolase, EC 3.2.1.22
   H2O + Galactinol → Galactose + L-Inositol  (cytosol)

9. Epimelibiose galactohydrolase, EC 3.2.1.22
   H2O + Epimelibiose → Galactose + D-Mannose  (cytosol)

10. Melibiitol galactohydrolase, EC 3.2.1.22
   H2O + Melibiitol → Galactose + Sorbitol  (cytosol)

11. ATP:D-tagatose-6-phosphate 1-phosphotransferase, EC 2.7.1.11, 2.7.1.144, 2.7.1.145, 2.7.1.56
   ATP + D-Tagatose 6-phosphate → ADP + D-Tagatose 1,6-biphosphate  (cytosol)

12. ITP:D-Tagatose 6-phosphate 1-phosphotransferase, EC 2.7.1.11
   ITP + D-Tagatose 6-phosphate ⇌ IDP + D-Tagatose 1,6-biphosphate  (cytosol)

13. CTP:D-Tagatose 6-phosphate 1-phosphotransferase, EC 2.7.1.11
   CTP + D-Tagatose 6-phosphate → CDP + D-Tagatose 1,6-biphosphate  (cytosol)

14. UTP:D-Tagatose 6-phosphate 1-phosphotransferase, EC 2.7.1.11
   UTP + D-Tagatose 6-phosphate → UDP + D-Tagatose 1,6-biphosphate  (cytosol)

15. a-galactosidase (stachyose), EC 3.2.1.22
   H2O + Stachyose → Galactose + Melitose  (cytosol)

16. Raffinose galactohydrolase, EC 3.2.1.22
   H2O + Melitose → Sucrose + Galactose  (cytosol)

17. alpha-D-Glucoside glucohydrolase, EC 3.2.1.20, 3.2.1.26, 3.2.1.48
   H2O + Sucrose → D-Glucose + D-Fructose  (cytosol)

18. rxn03838, EC 3.2.1.22
   H2O + Manninotriose → Galactose + Melibiose  (cytosol)

19. alpha-D-Glucoside glucohydrolase, EC 3.2.1.20, 3.2.1.22
   H2O + Melibiose → D-Glucose + Galactose  (cytosol)

Subsystem: Galactose metabolism